A KEGG organism pathway
Organism: Nocardia mangyaensis (Prokaryotes > Bacteria > Actinomycetota > Nocardia)
Projected from a reference pathway through KEGG orthologs, so not all of it need apply to this organism.

[Reactions]
- UDP-glucose <=> UDP-glucuronate. UDP-glucose + H2O + 2 NAD+ <=> UDP-glucuronate + 2 NADH + 2 H+ (R00286, EC 1.1.1.22). Catalysed by UDPglucose 6-dehydrogenase: BOX37_31020.
- D-Glucose 1-phosphate => UDP-glucose. UTP + D-Glucose 1-phosphate <=> Diphosphate + UDP-glucose (R00289, EC 2.7.7.9). Catalysed by UTP--glucose-1-phosphate uridylyltransferase: BOX37_09135, BOX37_28440.
- D-Ribulose 5-phosphate <=> D-Xylulose 5-phosphate (R01529, EC 5.1.3.1). Catalysed by ribulose-phosphate 3-epimerase: BOX37_19115.
- D-Ribulose 1-phosphate <=> Glycerone phosphate + Glycolaldehyde (R12696, EC 4.1.2.17). Catalysed by L-fuculose-phosphate aldolase: BOX37_14815.

This pathway is Pentose and glucuronate interconversions - Nocardia mangyaensis.
KEGG pathway nsl00040
Class: Metabolism > Carbohydrate metabolism
